Organism: Steatornis caripensis. Proteins placed by automatic annotation (unreviewed entries).

Member: glycine hydroxymethyltransferase (EC 2.1.2.1). Genes: Shmt1 (STECAR_R02722, A0A7K6WVR3)
  (6R)-5,10-methylene-5,6,7,8-tetrahydrofolate + glycine + H2O = (6S)-5,6,7,8-tetrahydrofolate + L-serine [RHEA:15481]
Member: methylenetetrahydrofolate reductase (NADPH) (EC 1.5.1.53); methylenetetrahydrofolate reductase [NAD(P)H] (EC 1.5.1.20). Genes: Mthfr (STECAR_R04659, A0A7K6W8Q3)
  (6S)-5-methyl-5,6,7,8-tetrahydrofolate + NADP(+) = (6R)-5,10-methylene-5,6,7,8-tetrahydrofolate + NADPH + H(+) [RHEA:19817]
Member: methenyltetrahydrofolate cyclohydrolase (EC 3.5.4.9); formate--tetrahydrofolate ligase (EC 6.3.4.3). Genes: Mthfd1 (STECAR_R09695, A0A7K6W9R5)
  (6R)-5,10-methenyltetrahydrofolate + H2O = (6R)-10-formyltetrahydrofolate + H(+) [RHEA:23700]
  (6S)-5,6,7,8-tetrahydrofolate + formate + ATP = (6R)-10-formyltetrahydrofolate + ADP + phosphate [RHEA:20221]
Other members. Genes: Mthfd1l (STECAR_R08377, A0A7K6WNL5), Shmt2 (STECAR_R00989, A0A7K6WQL6)

Pathway: tetrahydrofolate interconversion (one-carbon metabolism) in Steatornis caripensis.
